Glycerophospholipid metabolism in Herpetosiphon geysericola

Class: Membrane lipid metabolism. Proteins placed by automatic annotation (unreviewed entries).

Member: glycerol-3-phosphate dehydrogenase [NAD(P)(+)] (EC 1.1.1.94); glycerol-3-phosphate dehydrogenase (NAD(+)) (EC 1.1.1.8). Genes: gpsA (SE18_17055, A0A0P6XNW7)
  sn-glycerol 3-phosphate + NAD(+) = dihydroxyacetone phosphate + NADH + H(+) [RHEA:11092]
  sn-glycerol 3-phosphate + NADP(+) = dihydroxyacetone phosphate + NADPH + H(+) [RHEA:11096]
